Organism: Flexistipes sinusarabici DSM 4947, genome GCF_000218625.1 (Deferribacterota); 7 of 12 orthologous groups of one pathway present.

- RlmE, 23S rRNA U2552 (ribose-2'-O)-methylase RlmE/FtsJ (COG0293; EC 2.1.1.166): FLEXSI_RS01420 (WP_013885490.1, 197 aa)
- RlmH, 23S rRNA pseudoU1915 N3-methylase RlmH (COG1576; EC 2.1.1.177): FLEXSI_RS03945 (WP_013885952.1, 154 aa)
- RlmL, 23S rRNA G2445 N2-methylase RlmL (COG0116; EC 2.1.1.173): FLEXSI_RS01075 (WP_013885423.1, 378 aa)
- RlmN, 23S rRNA A2503 and tRNA A37 adenine C2-methylase RlmN (COG0820; EC 2.1.1.192): FLEXSI_RS05610 (WP_013886254.1, 346 aa)
- RlhA, 23S rRNA C2501 and tRNA U34 5'-hydroxylation protein RlhA/YrrN/YrrO (COG0826): FLEXSI_RS01680 (WP_013885542.1, 400 aa)
- RluA, 23S rRNA- or tRNA-specific pseudouridine synthase RluA (COG0564; EC 5.4.99.28;EC 5.4.99.29): FLEXSI_RS00970 (WP_041262401.1, 303 aa), FLEXSI_RS01210 (WP_013885451.1, 229 aa), FLEXSI_RS07100 (WP_013886530.1, 241 aa), FLEXSI_RS07975 (WP_013886701.1, 261 aa)
- YhaM, 23S rRNA maturation 3'-5' exoribonuclease YhaM (COG3481): FLEXSI_RS02065 (WP_013885619.1, 316 aa), FLEXSI_RS05335 (WP_013886202.1, 305 aa), FLEXSI_RS08195 (WP_083816882.1, 176 aa)
Not found in this genome: RlmF (COG3129), RlmJ (COG2961), RlmK (COG1092), RlmM (COG2933), MrnC (COG1939)

Pathway or system: 23S rRNA modification.
